(R)-mevalonate biosynthesis in Ascobolus immersus RN42

Class: Metabolic intermediate biosynthesis. Proteins placed by automatic annotation (unreviewed entries).

Sub-pathway: (R)-mevalonate from acetyl-CoA
Step 3 of 3: hydroxymethylglutaryl-CoA reductase (NADPH) (EC 1.1.1.34). Genes: BJ508DRAFT_320622 (A0A3N4INX8)
  (R)-mevalonate + 2 NADP(+) + CoA = (3S)-3-hydroxy-3-methylglutaryl-CoA + 2 NADPH + 2 H(+) [RHEA:15989]
